Glycogen biosynthesis in Cryobacterium fucosi

Class: Glycan biosynthesis. Proteins placed by automatic annotation (unreviewed entries).

Member: glucose-1-phosphate adenylyltransferase (EC 2.7.7.27). Genes: glgC (E3T48_09975, A0A4R9B5Y2)
  alpha-D-glucose 1-phosphate + ATP + H(+) = ADP-alpha-D-glucose + diphosphate [RHEA:12120]
Member: maltokinase (EC 2.7.1.175). Genes: E3T48_02485 (A0A4R9BEW9)
  D-maltose + ATP = alpha-maltose 1-phosphate + ADP + H(+) [RHEA:31915]
Other members. Genes: glgB (E3T48_13720, A0A4R9B189)
